# Vesicle trafficking > post-Golgi trafficking > vesicle tethering > RAB5-RAB7-dependent pathway

Organism: Vaccinium macrocarpon
Source: MapMan bin assignment (PLAZA 5.0)

Vesicle trafficking > post-Golgi trafficking > vesicle tethering > RAB5-RAB7-dependent pathway > small GTPase (RAB5) (3):
vmacro20694, vmacro18905, vmacro04850

Vesicle trafficking > post-Golgi trafficking > vesicle tethering > RAB5-RAB7-dependent pathway > RAB5 nucleotide exchange factor (VPS9) (3):
vmacro00793, vmacro00916, vmacro00917

Vesicle trafficking > post-Golgi trafficking > vesicle tethering > RAB5-RAB7-dependent pathway > RAB5 canonical effector (EREX) (2):
- vmacro05172
- vmacro19008

Vesicle trafficking > post-Golgi trafficking > vesicle tethering > RAB5-RAB7-dependent pathway > RAB5 plant-specific effector (PUF2) (1):
- vmacro16176

Vesicle trafficking > post-Golgi trafficking > vesicle tethering > RAB5-RAB7-dependent pathway > MON1-CCZ1 RAB7 nucleotide exchange factor complex (1):
- vmacro03198

Identifier: 22.3.4.5
Parent bin: Vesicle trafficking > post-Golgi trafficking > vesicle tethering
Child terms with annotated genes: Vesicle trafficking > post-Golgi trafficking > vesicle tethering > RAB5-RAB7-dependent pathway > small GTPase (RAB5) (3); Vesicle trafficking > post-Golgi trafficking > vesicle tethering > RAB5-RAB7-dependent pathway > RAB5 nucleotide exchange factor (VPS9) (3); Vesicle trafficking > post-Golgi trafficking > vesicle tethering > RAB5-RAB7-dependent pathway > RAB5 canonical effector (EREX) (2); Vesicle trafficking > post-Golgi trafficking > vesicle tethering > RAB5-RAB7-dependent pathway > RAB5 plant-specific effector (PUF2) (1); Vesicle trafficking > post-Golgi trafficking > vesicle tethering > RAB5-RAB7-dependent pathway > MON1-CCZ1 RAB7 nucleotide exchange factor complex (1)
